Organism: Candidatus Puniceispirillum marinum IMCC1322, genome GCF_000024465.1 (Alphaproteobacteria); 5 of 12 orthologous groups of one pathway present.

- RlmE, 23S rRNA U2552 (ribose-2'-O)-methylase RlmE/FtsJ (COG0293; EC 2.1.1.166): SAR116_RS12700 (WP_013047351.1, 268 aa)
- RlmH, 23S rRNA pseudoU1915 N3-methylase RlmH (COG1576; EC 2.1.1.177): SAR116_RS09505 (WP_013046719.1, 152 aa)
- RlmK, 23S rRNA G2069 N7-methylase RlmK or C1962 C5-methylase RlmI (COG1092; EC 2.1.1.264): SAR116_RS07205 (WP_013046266.1, 321 aa)
- RlmN, 23S rRNA A2503 and tRNA A37 adenine C2-methylase RlmN (COG0820; EC 2.1.1.192): SAR116_RS07300 (WP_238531129.1, 377 aa)
- RluA, 23S rRNA- or tRNA-specific pseudouridine synthase RluA (COG0564; EC 5.4.99.28;EC 5.4.99.29): SAR116_RS11855 (WP_013047185.1, 341 aa), SAR116_RS12385 (WP_013047288.1, 335 aa)
Not found in this genome: RlmF (COG3129), RlmJ (COG2961), RlmL (COG0116), RlmM (COG2933), RlhA (COG0826), MrnC (COG1939), YhaM (COG3481)

Pathway or system: 23S rRNA modification.
